MapMan bin: Protein homeostasis > protein quality control > smallHsp holdase chaperone activities > class-C-I protein
Species: Erigeron canadensis
Database: MapMan bin assignment (PLAZA 5.0)
Identifier: 19.1.8.1
Parent bin: Protein homeostasis > protein quality control > smallHsp holdase chaperone activities

Genes assigned to this bin (7):
ECA238G1334, ECA238G3706, ECA238G4292, ECA238G1740, ECA238G0316, ECA236G0979, ECA248G0399
